Organism: Acer truncatum
Source: MapMan bin assignment (PLAZA 5.0)

Genes assigned to this bin (2):
- Atru.chr5.34
- Atru.chr5.64

MapMan bin: Protein modification > lipidation > glycophosphatidylinositol (GPI) anchor addition > GPI pre-assembly > GPI N-acetylglucosamine transferase complex > component PIG-P
Identifier: 18.3.4.1.1.4
Parent bin: Protein modification > lipidation > glycophosphatidylinositol (GPI) anchor addition > GPI pre-assembly > GPI N-acetylglucosamine transferase complex
